Organism: Tilletiaria anomala UBC 951. Proteins placed by automatic annotation (unreviewed entries).

Member: acyl-CoA oxidase (EC 1.3.3.6). Genes: K437DRAFT_278859 (A0A066VRK0), K437DRAFT_225816 (A0A066VS27), K437DRAFT_273430 (A0A066W3J8)
  a 2,3-saturated acyl-CoA + O2 = a (2E)-enoyl-CoA + H2O2 [RHEA:38959]

Pathway: peroxisomal fatty acid beta-oxidation (lipid metabolism) in Tilletiaria anomala UBC 951.
